Complex: Predicted complex MYL4-OSBP2-OSBPL10-OSBPL11 and others
Organism: Homo sapiens
Complex Portal accession: CPX-24456

Components:
1. PRRT4 (Proline-rich transmembrane protein 4, UniProt C9JH25)
2. PITPNM1 (Membrane-associated phosphatidylinositol transfer protein 1, UniProt O00562)
3. MYL4 (Myosin light chain 4, UniProt P12829)
4. RAB3GAP1 (Rab3 GTPase-activating protein catalytic subunit, UniProt Q15042)
5. RASSF3 (Ras association domain-containing protein 3, UniProt Q86WH2)
6. SLC22A15 (Solute carrier family 22 member 15, UniProt Q8IZD6)
7. USP33 (Ubiquitin carboxyl-terminal hydrolase 33, UniProt Q8TEY7)
8. OSBP2 (Oxysterol-binding protein 2, UniProt Q969R2)
9. OSBPL9 (Oxysterol-binding protein-related protein 9, UniProt Q96SU4)
10. OSBPL11 (Oxysterol-binding protein-related protein 11, UniProt Q9BXB4)
11. OSBPL10 (Oxysterol-binding protein-related protein 10, UniProt Q9BXB5)
12. PITPNM3 (Membrane-associated phosphatidylinositol transfer protein 3, UniProt Q9BZ71)
13. PITPNM2 (Membrane-associated phosphatidylinositol transfer protein 2, UniProt Q9BZ72)
14. OSBPL2 (Oxysterol-binding protein-related protein 2, UniProt Q9H1P3)
15. RAB3GAP2 (Rab3 GTPase-activating protein non-catalytic subunit, UniProt Q9H2M9)
16. RASSF1 (Ras association domain-containing protein 1, UniProt Q9NS23)
17. VAPA (Vesicle-associated membrane protein-associated protein A, UniProt Q9P0L0)

hu.MAP: huMAP3_11506.1
Evidence: machine learning method evidence used in automatic assertion (ECO:0008004)